Phenylalanine, tyrosine and tryptophan biosynthesis - Parasynechococcus marenigrum
KEGG pathway syw00400
Organism: Parasynechococcus marenigrum (Prokaryotes > Bacteria > Cyanobacteriota > Parasynechococcus)
Projected from a reference pathway through KEGG orthologs, so not all of it need apply to this organism.
Class: Metabolism > Amino acid metabolism

Shikimate pathway, phosphoenolpyruvate + erythrose-4P => chorismate (module M00022, partly present)
1. Phosphoenolpyruvate + D-Erythrose 4-phosphate => 2-Dehydro-3-deoxy-D-arabino-heptonate 7-phosphate. Phosphoenolpyruvate + D-Erythrose 4-phosphate + H2O <=> 2-Dehydro-3-deoxy-D-arabino-heptonate 7-phosphate + Orthophosphate (R01826, EC 2.5.1.54). Catalysed by 3-deoxy-7-phosphoheptulonate synthase: aroF (SYNW2499).
2. 2-Dehydro-3-deoxy-D-arabino-heptonate 7-phosphate => 3-Dehydroquinate. 2-Dehydro-3-deoxy-D-arabino-heptonate 7-phosphate <=> 3-Dehydroquinate + Orthophosphate (R03083, EC 4.2.3.4). Catalysed by 3-dehydroquinate synthase: aroB (SYNW1310).
3. 3-Dehydroquinate <=> 3-Dehydroshikimate. 3-Dehydroquinate <=> 3-Dehydroshikimate + H2O (R03084, EC 4.2.1.10). Catalysed by 3-dehydroquinate dehydratase II: aroD (SYNW1938).
4. 3-Dehydroshikimate <=> Shikimate. Reaction R02413. No gene is listed for this step.
5. Shikimate => Shikimate 3-phosphate. ATP + Shikimate <=> ADP + Shikimate 3-phosphate (R02412, EC 2.7.1.71). Catalysed by shikimate kinase: aroK (SYNW2202).
6. Shikimate 3-phosphate <=> 5-O-(1-Carboxyvinyl)-3-phosphoshikimate. Phosphoenolpyruvate + Shikimate 3-phosphate <=> Orthophosphate + 5-O-(1-Carboxyvinyl)-3-phosphoshikimate (R03460, EC 2.5.1.19). Catalysed by 3-phosphoshikimate 1-carboxyvinyltransferase: aroA (SYNW1005).
7. 5-O-(1-Carboxyvinyl)-3-phosphoshikimate => Chorismate. 5-O-(1-Carboxyvinyl)-3-phosphoshikimate <=> Chorismate + Orthophosphate (R01714, EC 4.2.3.5). Catalysed by chorismate synthase: aroC (SYNW0308).

Tryptophan biosynthesis, chorismate => tryptophan (module M00023, partly present)
1. Chorismate => Anthranilate. Chorismate + Ammonia <=> Anthranilate + Pyruvate + H2O (R00985, EC 4.1.3.27). Catalysed by anthranilate synthase component I: trpE (SYNW2045). Alternatively: Chorismate + L-Glutamine <=> Anthranilate + Pyruvate + L-Glutamate (R00986, EC 4.1.3.27). Catalysed by anthranilate synthase component I: trpE.
2. Anthranilate <=> N-(5-Phospho-D-ribosyl)anthranilate. N-(5-Phospho-D-ribosyl)anthranilate + Diphosphate <=> Anthranilate + 5-Phospho-alpha-D-ribose 1-diphosphate (R01073, EC 2.4.2.18). Catalysed by anthranilate phosphoribosyltransferase: trpD (SYNW1025).
3. N-(5-Phospho-D-ribosyl)anthranilate <=> 1-(2-Carboxyphenylamino)-1-deoxy-D-ribulose 5-phosphate (R03509, EC 5.3.1.24). Catalysed by phosphoribosylanthranilate isomerase: trpF (SYNW1733).
4. 1-(2-Carboxyphenylamino)-1-deoxy-D-ribulose 5-phosphate <=> Indoleglycerol phosphate. 1-(2-Carboxyphenylamino)-1-deoxy-D-ribulose 5-phosphate <=> Indoleglycerol phosphate + CO2 + H2O (R03508, EC 4.1.1.48). Catalysed by indole-3-glycerol phosphate synthase: trpC (SYNW1629).
5. Indoleglycerol phosphate <=> L-Tryptophan. L-Serine + Indoleglycerol phosphate <=> L-Tryptophan + D-Glyceraldehyde 3-phosphate + H2O (R02722, EC 4.2.1.20). Catalysed by tryptophan synthase alpha chain: trpA (SYNW1519); tryptophan synthase beta chain: trpB (SYNW2280).

Phenylalanine biosynthesis, chorismate => phenylpyruvate => phenylalanine (module M00024, partly present)
1. Chorismate <=> Prephenate (R01715, EC 5.4.99.5). Catalysed by chorismate mutase: tyrA (SYNW1885).
2. Prephenate => Phenylpyruvate. Prephenate <=> Phenylpyruvate + H2O + CO2 (R01373, EC 4.2.1.51). Catalysed by prephenate dehydratase: pheA (SYNW2142).
3. Phenylpyruvate <=> L-Phenylalanine. L-Phenylalanine + 2-Oxoglutarate <=> Phenylpyruvate + L-Glutamate (R00694, EC 2.6.1.1, 2.6.1.9). Catalysed by aspartate aminotransferase: aspC (SYNW1171); histidinol-phosphate aminotransferase: hisC (SYNW2318).

Further reactions
3-(4-Hydroxyphenyl)pyruvate <=> L-Tyrosine. L-Tyrosine + 2-Oxoglutarate <=> 3-(4-Hydroxyphenyl)pyruvate + L-Glutamate (R00734, EC 2.6.1.1, 2.6.1.9). Catalysed by aspartate aminotransferase: aspC; histidinol-phosphate aminotransferase: hisC.
L-Arogenate => L-Tyrosine. L-Arogenate + NADP+ <=> L-Tyrosine + CO2 + NADPH + H+ (R00733, EC 1.3.1.78). Catalysed by arogenate dehydrogenase (NADP+): SYNW2058.
L-Arogenate => L-Phenylalanine. L-Arogenate <=> L-Phenylalanine + H2O + CO2 (R00691, EC 4.2.1.51). Catalysed by prephenate dehydratase: pheA.
Indoleglycerol phosphate <=> Indole. Indoleglycerol phosphate <=> Indole + D-Glyceraldehyde 3-phosphate (R02340, EC 4.2.1.20). Catalysed by tryptophan synthase alpha chain: trpA; tryptophan synthase beta chain: trpB.
Indole => L-Tryptophan. L-Serine + Indole <=> L-Tryptophan + H2O (R00674, EC 4.2.1.20). Catalysed by tryptophan synthase alpha chain: trpA; tryptophan synthase beta chain: trpB.
